A KEGG organism pathway
Organism: Wielerella bovis (Prokaryotes > Bacteria > Betaproteobacteria > Wielerella)
Genes are placed on KEGG's reference pathway by orthology. The organism may not use every step.

## Reaction sequence 1
(1) D-Galactose <=> alpha-D-Galactose (R10619, EC 5.1.3.3). Catalysed by aldose 1-epimerase: MIS45_05940.
(2) alpha-D-Galactose => alpha-D-Galactose 1-phosphate. ATP + alpha-D-Galactose <=> ADP + alpha-D-Galactose 1-phosphate (R01092, EC 2.7.1.6). Catalysed by galactokinase: galK (MIS45_05625).
(3) alpha-D-Galactose 1-phosphate + UDP-glucose <=> UDP-alpha-D-galactose + D-Glucose 1-phosphate. UDP-glucose + alpha-D-Galactose 1-phosphate <=> D-Glucose 1-phosphate + UDP-alpha-D-galactose (R00955, EC 2.7.7.12). Catalysed by UDPglucose--hexose-1-phosphate uridylyltransferase: galT (MIS45_05630).
(4) UDP-alpha-D-galactose <=> UDP-glucose. UDP-glucose <=> UDP-alpha-D-galactose (R00291, EC 5.1.3.2). Catalysed by UDP-glucose 4-epimerase: galE (MIS45_08520).

## Further reactions
* alpha-D-Glucose <=> alpha-D-Glucose 6-phosphate. ATP + alpha-D-Glucose <=> ADP + alpha-D-Glucose 6-phosphate (R01786, EC 2.7.1.2). Catalysed by glucokinase: MIS45_01355.
* D-Glucose 1-phosphate <=> UDP-glucose. UTP + D-Glucose 1-phosphate <=> Diphosphate + UDP-glucose (R00289, EC 2.7.7.9). Catalysed by UTP--glucose-1-phosphate uridylyltransferase: galU (MIS45_01900).

Name of this pathway: Galactose metabolism - Wielerella bovis
KEGG pathway wbo00052
Class: Metabolism > Carbohydrate metabolism

## Modules complete in this genome
* Galactose degradation, Leloir pathway, galactose => alpha-D-glucose-1P (M00632)
* UDP-Gal biosynthesis, Gal => UDP-Gal (M00554)
